A KEGG organism pathway
Organism: Halorubrum ruber (Prokaryotes > Archaea > Methanobacteriota > Halorubrum)
Genes are placed on KEGG's reference pathway by orthology. The organism may not use every step.

[Reaction sequence 1 (genes listed for only part of it)]
Step 1: Chorismate <=> Isochorismate (R01717, EC 5.4.4.2). Catalysed by menaquinone-specific isochorismate synthase: J7656_07695.
Step 2: Isochorismate => 2-Succinyl-5-enolpyruvyl-6-hydroxy-3-cyclohexene-1-carboxylate. Isochorismate + 2-Oxoglutarate <=> 2-Succinyl-5-enolpyruvyl-6-hydroxy-3-cyclohexene-1-carboxylate + CO2 (R08165, EC 2.2.1.9). Catalysed by 2-succinyl-5-enolpyruvyl-6-hydroxy-3-cyclohexene-1-carboxylate synthase: menD (J7656_09290).
Step 3: 2-Succinyl-5-enolpyruvyl-6-hydroxy-3-cyclohexene-1-carboxylate => (1R,6R)-6-Hydroxy-2-succinylcyclohexa-2,4-diene-1-carboxylate. Reaction R08166. No gene is listed for this step.
Step 4: (1R,6R)-6-Hydroxy-2-succinylcyclohexa-2,4-diene-1-carboxylate => 2-Succinylbenzoate. 2-Succinylbenzoate + H2O <=> (1R,6R)-6-Hydroxy-2-succinylcyclohexa-2,4-diene-1-carboxylate (R04031, EC 4.2.1.113). Catalysed by o-succinylbenzoate synthase: J7656_10515.
Step 5: 2-Succinylbenzoate => 2-Succinylbenzoyl-CoA. ATP + 2-Succinylbenzoate + CoA <=> AMP + Diphosphate + 2-Succinylbenzoyl-CoA (R04030, EC 6.2.1.26). Catalysed by o-succinylbenzoate---CoA ligase: J7656_07650.
Step 6: 2-Succinylbenzoyl-CoA <=> 1,4-Dihydroxy-2-naphthoyl-CoA. 2-Succinylbenzoyl-CoA <=> 1,4-Dihydroxy-2-naphthoyl-CoA + H2O (R07263, EC 4.1.3.36). Catalysed by naphthoate synthase: J7656_04940.
Step 7: 1,4-Dihydroxy-2-naphthoyl-CoA => 1,4-Dihydroxy-2-naphthoate. Reaction R07262. No gene is listed for this step.
Step 8: 1,4-Dihydroxy-2-naphthoate + all-trans-Polyprenyl diphosphate => Demethylmenaquinol. all-trans-Polyprenyl diphosphate + 1,4-Dihydroxy-2-naphthoate <=> Demethylmenaquinol + Diphosphate + CO2 (R10757, EC 2.5.1.74). Catalysed by 1,4-dihydroxy-2-naphthoate polyprenyltransferase: J7656_10520.
Step 9: Demethylmenaquinol => Menaquinol. Reaction R09736. No gene is listed for this step.

[Further reactions]
  4-Hydroxy-3-polyprenylbenzoate => 2-Polyprenylphenol. 2-Polyprenylphenol + CO2 <=> 4-Hydroxy-3-polyprenylbenzoate (R04985, EC 4.1.1.98). Catalysed by flavin prenyltransferase: J7656_11280.

Name of this pathway: Ubiquinone and other terpenoid-quinone biosynthesis - Halorubrum ruber
KEGG pathway hss00130
Class: Metabolism > Metabolism of cofactors and vitamins
